Glycerolipid metabolism - Zea mays (maize)
KEGG pathway zma00561
Organism: Zea mays (maize) (Eukaryotes > Plants > Monocots > Grass family)
The steps and any description are KEGG's general ones. This genome's genes are matched to them by orthology.
Class: Metabolism > Lipid metabolism

[Triacylglycerol biosynthesis (module M00089, complete in this genome)]
(1) sn-Glycerol 3-phosphate => 1-Acyl-sn-glycerol 3-phosphate. sn-Glycerol 3-phosphate + Acyl-CoA <=> 1-Acyl-sn-glycerol 3-phosphate + CoA (R00851, EC 2.3.1.15). Catalysed by glycerol-3-phosphate O-acyltransferase: 100285746, 103637735; glycerol-3-phosphate O-acyltransferase 3/4: 100279795, 100382209; glycerol-3-phosphate acyltransferase: 100191740, 100280283, 100281051, 100281738, 100281851, 100282930, 100382119, 100382138, 100382183, 103648202, 103650549, 103655222.
(2) 1-Acyl-sn-glycerol 3-phosphate => Phosphatidate. Phosphatidate + CoA <=> 1-Acyl-sn-glycerol 3-phosphate + Acyl-CoA (R02241, EC 2.3.1.51). Catalysed by 1-acyl-sn-glycerol-3-phosphate acyltransferase: 100193515; lysocardiolipin and lysophospholipid acyltransferase: 100285585, 100304330; lysophospholipid acyltransferase: 103627540; lysophosphatidic acid acyltransferase / lysophosphatidylinositol acyltransferase: 100282234, 732844; TAG lipase / steryl ester hydrolase / phospholipase A2 / LPA acyltransferase: 100382466, 103636624.
(3) Phosphatidate => 1,2-Diacyl-sn-glycerol. Phosphatidate + H2O <=> 1,2-Diacyl-sn-glycerol + Orthophosphate (R02239, EC 3.1.3.4). Catalysed by phosphatidate phosphatase LPIN: 100279857, 103652775; diacylglycerol diphosphate phosphatase / phosphatidate phosphatase: 100193193, 100273231, 100273865, 100280353, 100285850, 100502288, 103651387.
(4) 1,2-Diacyl-sn-glycerol => Triacylglycerol. Triacylglycerol + CoA <=> 1,2-Diacyl-sn-glycerol + Acyl-CoA (R02251, EC 2.3.1.20). Catalysed by diacylglycerol O-acyltransferase 1: 100383910, 103629820; diacylglycerol O-acyltransferase 2, plant: 100217122, 100283803; diacylglycerol O-acyltransferase 3, plant: 100276511; diacylglycerol/phytol O-acyltransferase: 103650176.

[Acylglycerol degradation (module M00098, complete in this genome)]
(1) Triacylglycerol => 1,2-Diacyl-sn-glycerol. Triacylglycerol + H2O <=> 1,2-Diacyl-sn-glycerol + Fatty acid (R02250, EC 3.1.1.3). Catalysed by TAG lipase / steryl ester hydrolase / phospholipase A2 / LPA acyltransferase: 100382466, 103636624.
(2) 1,2-Diacyl-sn-glycerol => 1-Acylglycerol. 1,2-Diacyl-sn-glycerol + H2O <=> 1-Acylglycerol + Fatty acid (R02687, EC 3.1.1.3). Catalysed by TAG lipase / steryl ester hydrolase / phospholipase A2 / LPA acyltransferase: 100382466, 103636624.
(3) 1-Acylglycerol => Glycerol. 1-Acylglycerol + H2O <=> Glycerol + Fatty acid (R01351, EC 3.1.1.23). Catalysed by acylglycerol lipase: 100191177, 100272277, 100279712, 103632711, 103651036, 109941956.

[Sulfoquinovosyldiacylglycerol (SQDG) biosynthesis, glucose-1P => SQDG (module M01048, complete in this genome)]
(1) D-Glucose 1-phosphate => UDP-glucose. UTP + D-Glucose 1-phosphate <=> Diphosphate + UDP-glucose (R00289, EC 2.7.7.9). Catalysed by UTP---glucose-1-phosphate uridylyltransferase: 103635785.
(2) UDP-glucose => UDP-6-sulfoquinovose. UDP-glucose + Sulfite <=> UDP-6-sulfoquinovose + H2O (R05775, EC 3.13.1.1). Catalysed by UDP-sulfoquinovose synthase: 100282424.
(3) UDP-6-sulfoquinovose + 1,2-Diacyl-sn-glycerol => Sulfoquinovosyldiacylglycerol. UDP-6-sulfoquinovose + 1,2-Diacyl-sn-glycerol <=> Sulfoquinovosyldiacylglycerol + UDP (R06867). Catalysed by sulfoquinovosyltransferase: 100192061, 100277683, 100283642, 103634168.

[Further reactions]
* sn-Glycerol 3-phosphate => Glycerol. sn-Glycerol 3-phosphate + H2O <=> Glycerol + Orthophosphate (R00841, EC 3.1.3.21). Catalysed by (DL)-glycerol-3-phosphatase: 100217236, 100283340.
* Glycerol => sn-Glycerol 3-phosphate. ATP + Glycerol <=> ADP + sn-Glycerol 3-phosphate (R00847, EC 2.7.1.30). Catalysed by glycerol kinase: 100193522.
* 1,2-Diacyl-sn-glycerol => Phosphatidate. ATP + 1,2-Diacyl-sn-glycerol <=> ADP + Phosphatidate (R02240, EC 2.7.1.107). Catalysed by diacylglycerol kinase (ATP): 100127508, 100127509, 100127510, 100284664, 100383024, 100384658, 103636484, 103641089.
* 1,2-Diacyl-3-beta-D-galactosyl-sn-glycerol => Digalactosyl-diacylglycerol. 1,2-Diacyl-3-beta-D-galactosyl-sn-glycerol + UDP-alpha-D-galactose <=> Digalactosyl-diacylglycerol + UDP (R04469, EC 2.4.1.241). Catalysed by digalactosyldiacylglycerol synthase: 100277520, 100286172, 100382823, 100383181, 103646485.
* Digalactosyl-diacylglycerol => 1,2-Diacyl-3-beta-D-galactosyl-sn-glycerol. Digalactosyl-diacylglycerol + H2O <=> 1,2-Diacyl-3-beta-D-galactosyl-sn-glycerol + D-Galactose (R04470, EC 3.2.1.22). Catalysed by alpha-galactosidase: 100191564, 100191764, 100274554, 100280970, 103648849.
* 1,2-Diacyl-3-beta-D-galactosyl-sn-glycerol => 1,2-Diacyl-3-O-[beta-D-galactosyl-(1->6)-beta-D-galactosyl]-sn-glycerol. 2 1,2-Diacyl-3-beta-D-galactosyl-sn-glycerol <=> 1,2-Diacyl-3-O-[beta-D-galactosyl-(1->6)-beta-D-galactosyl]-sn-glycerol + 1,2-Diacyl-sn-glycerol (R04472, EC 2.4.1.184). Catalysed by galactolipid galactosyltransferase: sfr2 (732778).
* 1,2-Diacyl-sn-glycerol => 1,2-Diacyl-3-beta-D-galactosyl-sn-glycerol. UDP-alpha-D-galactose + 1,2-Diacyl-sn-glycerol <=> UDP + 1,2-Diacyl-3-beta-D-galactosyl-sn-glycerol (R02691, EC 2.4.1.46). Catalysed by 1,2-diacylglycerol 3-beta-galactosyltransferase: 100274282, 100281388, 100383973.
* 1,2-Diacyl-sn-glycerol => Triacylglycerol. Phospholipid + 1,2-Diacyl-sn-glycerol <=> Lysophospholipid + Triacylglycerol (R05333, EC 2.3.1.158). Catalysed by phospholipid:diacylglycerol acyltransferase: 100191489, 100273525.
* D-Glyceraldehyde <=> D-Glycerate. D-Glyceraldehyde + NAD+ + H2O <=> D-Glycerate + NADH + H+ (R01752, EC 1.2.1.3). Catalysed by aldehyde dehydrogenase (NAD+): 100280692, 100281700, 100284774, 100285809, 100382449, 542567, 732806; aldehyde dehydrogenase family 7 member A1: 100282748.
* D-Glycerate => 3-Phospho-D-glycerate. ATP + D-Glycerate <=> ADP + 3-Phospho-D-glycerate (R01514, EC 2.7.1.31). Catalysed by D-glycerate 3-kinase: 100274052, 103651345.
* Glycerol <=> D-Glyceraldehyde. Glycerol + NADP+ <=> D-Glyceraldehyde + NADPH + H+ (R01041, EC 1.1.1.2). Catalysed by alcohol dehydrogenase (NADP+): 100037812, 100194348, 100279403, 100381673, 100857058, 103625686, 103630432.

[Modules complete in this genome]
* Acylglycerol degradation (M00098)
* Triacylglycerol biosynthesis (M00089)
* Sulfoquinovosyldiacylglycerol (SQDG) biosynthesis, glucose-1P => SQDG (M01048)
